Organism: Oryza sativa Kitaake
Source: MapMan bin assignment (PLAZA 5.0)

Stomatal closure signalling (2):
OsKitaake02g032100 OsKitaake02g319700

MapMan bin: External stimuli response > drought
Identifier: 26.5
Parent bin: External stimuli response
Child terms with annotated genes: External stimuli response > drought > stomatal closure signalling (2)
